Protoheme biosynthesis in Roseitalea porphyridii

Class: Porphyrin-containing compound metabolism. Proteins placed by automatic annotation (unreviewed entries).

Sub-pathway: protoheme from protoporphyrin-IX
Step 1 of 1: protoporphyrin ferrochelatase (EC 4.98.1.1); coproporphyrin ferrochelatase (EC 4.99.1.9). Genes: hemH (E0E05_14690, A0A4P6V2W4)
  heme b + 2 H(+) = protoporphyrin IX + Fe(2+) [RHEA:22584]
  Fe-coproporphyrin III + 2 H(+) = coproporphyrin III + Fe(2+) [RHEA:49572]
